Hydrogen sulfide biosynthesis in Trema andersonii

Class: Sulfur metabolism. Proteins placed by automatic annotation (unreviewed entries).

Sub-pathway: sulfite from sulfate
Step 2 of 3: adenylyl-sulfate kinase (EC 2.7.1.25). Genes: PanWU01x14_108040 (A0A2P5D0H4), PanWU01x14_048770 (A0A2P5DNF4)
  adenosine 5'-phosphosulfate + ATP = 3'-phosphoadenylyl sulfate + ADP + H(+) [RHEA:24152]
